Organism: Digitaria exilis
Source: MapMan bin assignment (PLAZA 5.0)

Translocase component (1):
Dexi8A01G0005440

Component MHF1 (2):
Dexi7B01G0006020, Dexi7A01G0005110

Component MHF2 (3):
Dexi5A01G0016060, Dexi5B01G0016280, Dexi7B01G0020990

MapMan bin: Cell cycle organisation > mitosis and meiosis > meiotic recombination > meiotic crossover > FANCM-MHF DNA remodeling complex
Identifier: 13.3.5.5.4
Parent bin: Cell cycle organisation > mitosis and meiosis > meiotic recombination > meiotic crossover
Child terms with annotated genes: Cell cycle organisation > mitosis and meiosis > meiotic recombination > meiotic crossover > FANCM-MHF DNA remodeling complex > DNA translocase component FANCM (1); Cell cycle organisation > mitosis and meiosis > meiotic recombination > meiotic crossover > FANCM-MHF DNA remodeling complex > component MHF1 (2); Cell cycle organisation > mitosis and meiosis > meiotic recombination > meiotic crossover > FANCM-MHF DNA remodeling complex > component MHF2 (3)
